# Kalax.0196s0092 targets

Organism: Kalanchoe marnieriana
Source: PlantRegMap
Method: promoter scan with the factor's binding motif, no further support

Genes with the motif in their promoter (865):
Kalax.0001s0045, Kalax.0001s0094, Kalax.0001s0140, Kalax.0001s0171, Kalax.0002s0054, Kalax.0002s0072, Kalax.0002s0100, Kalax.0002s0161, Kalax.0002s0162, Kalax.0002s0237, Kalax.0002s0279, Kalax.0002s0314, Kalax.0002s0315, Kalax.0003s0010, Kalax.0003s0208, Kalax.0004s0018, Kalax.0004s0040, Kalax.0004s0100, Kalax.0004s0285, Kalax.0005s0179, Kalax.0006s0008, Kalax.0006s0111, Kalax.0006s0149, Kalax.0006s0150, Kalax.0006s0158,
Kalax.0006s0231, Kalax.0006s0237, Kalax.0006s0268, Kalax.0006s0276, Kalax.0007s0011, Kalax.0008s0168, Kalax.0008s0179, Kalax.0009s0160, Kalax.0009s0228, Kalax.0010s0123, Kalax.0010s0173, Kalax.0010s0188, Kalax.0010s0234, Kalax.0011s0067, Kalax.0011s0171, Kalax.0011s0172, Kalax.0011s0196, Kalax.0011s0197, Kalax.0011s0198, Kalax.0012s0005, Kalax.0012s0031, Kalax.0012s0056, Kalax.0012s0082, Kalax.0012s0131, Kalax.0012s0225,
Kalax.0012s0226, Kalax.0012s0232, Kalax.0013s0103, Kalax.0013s0115, Kalax.0014s0039, Kalax.0014s0068, Kalax.0015s0064, Kalax.0015s0121, Kalax.0015s0136, Kalax.0015s0195, Kalax.0016s0004, Kalax.0016s0041, Kalax.0016s0048, Kalax.0016s0083, Kalax.0017s0035, Kalax.0017s0036, Kalax.0017s0068, Kalax.0017s0073, Kalax.0017s0077, Kalax.0017s0120, Kalax.0017s0136, Kalax.0017s0183, Kalax.0018s0128, Kalax.0019s0104, Kalax.0019s0147,
Kalax.0020s0014, Kalax.0020s0022, Kalax.0020s0092, Kalax.0020s0094, Kalax.0020s0099, Kalax.0020s0120, Kalax.0021s0028, Kalax.0022s0042, Kalax.0022s0089, Kalax.0022s0180, Kalax.0022s0199, Kalax.0023s0122, Kalax.0023s0128, Kalax.0023s0166, Kalax.0024s0018, Kalax.0024s0037, Kalax.0024s0079, Kalax.0024s0148, Kalax.0025s0119, Kalax.0026s0043, Kalax.0027s0045, Kalax.0027s0137, Kalax.0028s0014, Kalax.0028s0055, Kalax.0028s0056,
Kalax.0028s0068, Kalax.0028s0187, Kalax.0029s0062, Kalax.0029s0111, Kalax.0030s0046, Kalax.0030s0073, Kalax.0030s0102, Kalax.0030s0111, Kalax.0031s0019, Kalax.0031s0073, Kalax.0031s0097, Kalax.0032s0058, Kalax.0032s0112, Kalax.0034s0052, Kalax.0034s0077, Kalax.0034s0136, Kalax.0034s0139, Kalax.0036s0080, Kalax.0036s0107, Kalax.0036s0109, Kalax.0037s0094, Kalax.0038s0062, Kalax.0038s0069, Kalax.0038s0071, Kalax.0038s0120,
Kalax.0038s0134, Kalax.0039s0004, Kalax.0039s0063, Kalax.0039s0134, Kalax.0041s0001, Kalax.0041s0003, Kalax.0041s0079, Kalax.0041s0080, Kalax.0041s0134, Kalax.0041s0135, Kalax.0042s0055, Kalax.0042s0116, Kalax.0042s0131, Kalax.0044s0035, Kalax.0044s0051, Kalax.0044s0161, Kalax.0045s0023, Kalax.0046s0075, Kalax.0046s0098, Kalax.0048s0098, Kalax.0049s0130, Kalax.0050s0025, Kalax.0051s0035, Kalax.0051s0046, Kalax.0052s0075,
Kalax.0053s0067, Kalax.0053s0103, Kalax.0053s0128, Kalax.0054s0024, Kalax.0054s0083, Kalax.0054s0118, Kalax.0056s0007, Kalax.0056s0008, Kalax.0056s0025, Kalax.0056s0049, Kalax.0056s0056, Kalax.0057s0074, Kalax.0057s0128, Kalax.0057s0149, Kalax.0058s0014, Kalax.0058s0119, Kalax.0059s0040, Kalax.0059s0061, Kalax.0059s0074, Kalax.0060s0083, Kalax.0060s0099, Kalax.0061s0027, Kalax.0062s0016, Kalax.0063s0039, Kalax.0063s0056,
Kalax.0063s0127, Kalax.0064s0124, Kalax.0065s0015, Kalax.0065s0100, Kalax.0068s0028, Kalax.0068s0061, Kalax.0070s0004, Kalax.0070s0009, Kalax.0070s0052, Kalax.0070s0054, Kalax.0072s0051, Kalax.0072s0090, Kalax.0074s0016, Kalax.0075s0055, Kalax.0077s0060, Kalax.0077s0071, Kalax.0077s0089, Kalax.0077s0092, Kalax.0078s0009, Kalax.0078s0012, Kalax.0080s0034, Kalax.0080s0054, Kalax.0081s0012, Kalax.0082s0004, Kalax.0082s0024,
Kalax.0082s0088, Kalax.0083s0012, Kalax.0085s0087, Kalax.0085s0098, Kalax.0086s0091, Kalax.0088s0042, Kalax.0088s0091, Kalax.0089s0030, Kalax.0090s0020, Kalax.0090s0037, Kalax.0091s0051, Kalax.0091s0093, Kalax.0091s0101, Kalax.0092s0073, Kalax.0093s0060, Kalax.0093s0090, Kalax.0094s0001, Kalax.0094s0007, Kalax.0094s0020, Kalax.0094s0050, Kalax.0094s0051, Kalax.0095s0023, Kalax.0096s0061, Kalax.0097s0068, Kalax.0097s0069,
Kalax.0098s0013, Kalax.0099s0061, Kalax.0099s0071, Kalax.0101s0050, Kalax.0102s0035, Kalax.0103s0012, Kalax.0108s0003, Kalax.0109s0018, Kalax.0109s0019, Kalax.0109s0066, Kalax.0109s0072, Kalax.0109s0102, Kalax.0110s0031, Kalax.0110s0033, Kalax.0110s0048, Kalax.0111s0005, Kalax.0111s0006, Kalax.0111s0020, Kalax.0111s0034, Kalax.0111s0046, Kalax.0111s0060, Kalax.0111s0078, Kalax.0111s0079, Kalax.0112s0010, Kalax.0114s0004,
Kalax.0115s0023, Kalax.0116s0046, Kalax.0117s0002, Kalax.0117s0078, Kalax.0118s0029, Kalax.0118s0051, Kalax.0119s0012, Kalax.0119s0047, Kalax.0119s0063, Kalax.0121s0004, Kalax.0122s0043, Kalax.0124s0057, Kalax.0126s0003, Kalax.0126s0004, Kalax.0126s0059, Kalax.0126s0081, Kalax.0127s0074, Kalax.0128s0005, Kalax.0128s0040, Kalax.0128s0073, Kalax.0128s0077, Kalax.0130s0013, Kalax.0130s0044, Kalax.0130s0069, Kalax.0131s0051,
Kalax.0131s0062, Kalax.0131s0070, Kalax.0133s0053, Kalax.0134s0046, Kalax.0135s0008, Kalax.0135s0025, Kalax.0135s0074, Kalax.0136s0002, Kalax.0136s0033, Kalax.0136s0065, Kalax.0136s0066, Kalax.0136s0077, Kalax.0137s0072, Kalax.0140s0016, Kalax.0140s0035, Kalax.0140s0039, Kalax.0140s0089, Kalax.0140s0092, Kalax.0141s0069, Kalax.0142s0002, Kalax.0146s0014, Kalax.0146s0058, Kalax.0146s0059, Kalax.0146s0070, Kalax.0147s0024,
Kalax.0147s0060, Kalax.0148s0034, Kalax.0150s0007, Kalax.0151s0051, Kalax.0152s0046, Kalax.0152s0059, Kalax.0152s0063, Kalax.0157s0006, Kalax.0157s0028, Kalax.0158s0033, Kalax.0158s0036, Kalax.0159s0025, Kalax.0159s0026, Kalax.0162s0069, Kalax.0162s0106, Kalax.0165s0018, Kalax.0168s0023, Kalax.0168s0073, Kalax.0168s0075, Kalax.0169s0011, Kalax.0170s0032, Kalax.0170s0048, Kalax.0171s0051, Kalax.0172s0012, Kalax.0172s0036,
Kalax.0172s0051, Kalax.0174s0024, Kalax.0176s0004, Kalax.0177s0052, Kalax.0177s0084, Kalax.0178s0011, Kalax.0178s0088, Kalax.0179s0046, Kalax.0179s0050, Kalax.0179s0063, Kalax.0180s0009, Kalax.0180s0052, Kalax.0181s0036, Kalax.0186s0024, Kalax.0186s0028, Kalax.0186s0054, Kalax.0187s0002, Kalax.0187s0033, Kalax.0188s0007, Kalax.0188s0014, Kalax.0188s0021, Kalax.0189s0020, Kalax.0193s0062, Kalax.0194s0042, Kalax.0195s0012,
Kalax.0195s0032, Kalax.0195s0049, Kalax.0195s0073, Kalax.0195s0074, Kalax.0196s0040, Kalax.0196s0065, Kalax.0196s0072, Kalax.0198s0043, Kalax.0200s0040, Kalax.0201s0020, Kalax.0202s0010, Kalax.0204s0066, Kalax.0204s0067, Kalax.0205s0036, Kalax.0206s0035, Kalax.0209s0038, Kalax.0211s0054, Kalax.0213s0001, Kalax.0213s0055, Kalax.0214s0016, Kalax.0215s0050, Kalax.0215s0062, Kalax.0216s0053, Kalax.0216s0060, Kalax.0217s0050,
Kalax.0219s0036, Kalax.0220s0031, Kalax.0221s0008, Kalax.0222s0019, Kalax.0222s0054, Kalax.0223s0030, Kalax.0224s0030, Kalax.0225s0034, Kalax.0226s0039, Kalax.0227s0007, Kalax.0228s0002, Kalax.0228s0004, Kalax.0230s0013, Kalax.0231s0004, Kalax.0231s0044, Kalax.0232s0005, Kalax.0232s0007, Kalax.0233s0005, Kalax.0233s0006, Kalax.0233s0056, Kalax.0234s0043, Kalax.0234s0063, Kalax.0235s0018, Kalax.0236s0047, Kalax.0236s0053,
Kalax.0237s0005, Kalax.0237s0010, Kalax.0238s0023, Kalax.0238s0043, Kalax.0238s0074, Kalax.0239s0029, Kalax.0239s0030, Kalax.0239s0033, Kalax.0239s0034, Kalax.0239s0039, Kalax.0241s0033, Kalax.0242s0005, Kalax.0242s0038, Kalax.0243s0030, Kalax.0244s0020, Kalax.0245s0001, Kalax.0245s0032, Kalax.0247s0002, Kalax.0247s0003, Kalax.0248s0039, Kalax.0249s0045, Kalax.0253s0032, Kalax.0254s0033, Kalax.0256s0001, Kalax.0256s0002,
Kalax.0257s0015, Kalax.0258s0013, Kalax.0259s0013, Kalax.0259s0038, Kalax.0260s0024, Kalax.0262s0045, Kalax.0262s0057, Kalax.0262s0061, Kalax.0263s0022, Kalax.0265s0014, Kalax.0266s0001, Kalax.0269s0002, Kalax.0269s0038, Kalax.0270s0003, Kalax.0270s0024, Kalax.0272s0005, Kalax.0274s0012, Kalax.0274s0014, Kalax.0275s0036, Kalax.0275s0047, Kalax.0276s0002, Kalax.0276s0003, Kalax.0277s0042, Kalax.0279s0015, Kalax.0279s0060,
Kalax.0280s0009, Kalax.0281s0005, Kalax.0281s0013, Kalax.0283s0049, Kalax.0285s0014, Kalax.0288s0013, Kalax.0288s0015, Kalax.0290s0039, Kalax.0293s0005, Kalax.0293s0010, Kalax.0295s0019, Kalax.0296s0042, Kalax.0298s0020, Kalax.0300s0010, Kalax.0300s0039, Kalax.0302s0036, Kalax.0302s0042, Kalax.0303s0021, Kalax.0304s0013, Kalax.0304s0014, Kalax.0304s0026, Kalax.0305s0009, Kalax.0305s0021, Kalax.0306s0019, Kalax.0306s0020,
Kalax.0306s0035, Kalax.0309s0022, Kalax.0312s0001, Kalax.0313s0026, Kalax.0315s0027, Kalax.0317s0021, Kalax.0317s0026, Kalax.0318s0013, Kalax.0319s0004, Kalax.0320s0033, Kalax.0321s0011, Kalax.0323s0029, Kalax.0324s0007, Kalax.0324s0008, Kalax.0327s0042, Kalax.0327s0043, Kalax.0328s0025, Kalax.0328s0026, Kalax.0329s0010, Kalax.0331s0025, Kalax.0332s0007, Kalax.0332s0008, Kalax.0333s0025, Kalax.0333s0044, Kalax.0333s0064,
Kalax.0334s0020, Kalax.0335s0005, Kalax.0335s0023, Kalax.0336s0051, Kalax.0337s0017, Kalax.0337s0031, Kalax.0338s0013, Kalax.0338s0016, Kalax.0341s0052, Kalax.0341s0061, Kalax.0343s0006, Kalax.0345s0015, Kalax.0345s0028, Kalax.0346s0015, Kalax.0346s0035, Kalax.0347s0026, Kalax.0348s0007, Kalax.0348s0011, Kalax.0349s0008, Kalax.0349s0013, Kalax.0350s0021, Kalax.0352s0048, Kalax.0352s0049, Kalax.0354s0014, Kalax.0357s0006,
Kalax.0357s0021, Kalax.0361s0040, Kalax.0362s0007, Kalax.0363s0015, Kalax.0364s0013, Kalax.0364s0016, Kalax.0368s0017, Kalax.0368s0039, Kalax.0368s0040, Kalax.0369s0017, Kalax.0369s0032, Kalax.0370s0007, Kalax.0370s0008, Kalax.0372s0018, Kalax.0373s0036, Kalax.0375s0044, Kalax.0377s0007, Kalax.0379s0027, Kalax.0380s0020, Kalax.0380s0025, Kalax.0380s0026, Kalax.0381s0019, Kalax.0382s0027, Kalax.0383s0032, Kalax.0384s0005,
Kalax.0384s0006, Kalax.0385s0007, Kalax.0387s0022, Kalax.0387s0035, Kalax.0388s0032, Kalax.0390s0005, Kalax.0390s0014, Kalax.0393s0001, Kalax.0395s0034, Kalax.0395s0035, Kalax.0395s0036, Kalax.0400s0006, Kalax.0400s0032, Kalax.0402s0033, Kalax.0403s0006, Kalax.0408s0025, Kalax.0409s0023, Kalax.0412s0007, Kalax.0412s0027, Kalax.0413s0017, Kalax.0414s0010, Kalax.0417s0015, Kalax.0417s0029, Kalax.0418s0005, Kalax.0420s0002,
Kalax.0420s0003, Kalax.0420s0020, Kalax.0421s0003, Kalax.0424s0007, Kalax.0424s0011, Kalax.0424s0024, Kalax.0426s0001, Kalax.0427s0003, Kalax.0428s0002, Kalax.0429s0005, Kalax.0429s0018, Kalax.0429s0022, Kalax.0430s0011, Kalax.0430s0012, Kalax.0430s0034, Kalax.0431s0003, Kalax.0433s0013, Kalax.0437s0018, Kalax.0438s0028, Kalax.0439s0006, Kalax.0439s0011, Kalax.0440s0028, Kalax.0441s0032, Kalax.0442s0027, Kalax.0444s0016,
Kalax.0444s0026, Kalax.0445s0016, Kalax.0446s0030, Kalax.0446s0031, Kalax.0446s0033, Kalax.0447s0009, Kalax.0447s0029, Kalax.0448s0017, Kalax.0453s0032, Kalax.0454s0005, Kalax.0454s0021, Kalax.0462s0039, Kalax.0463s0026, Kalax.0464s0020, Kalax.0464s0033, Kalax.0467s0002, Kalax.0470s0023, Kalax.0476s0029, Kalax.0484s0005, Kalax.0484s0006, Kalax.0493s0008, Kalax.0493s0038, Kalax.0493s0039, Kalax.0494s0023, Kalax.0495s0023,
Kalax.0497s0007, Kalax.0502s0032, Kalax.0503s0026, Kalax.0507s0002, Kalax.0508s0016, Kalax.0514s0012, Kalax.0522s0002, Kalax.0529s0014, Kalax.0529s0015, Kalax.0532s0003, Kalax.0533s0002, Kalax.0536s0029, Kalax.0537s0006, Kalax.0540s0007, Kalax.0540s0012, Kalax.0544s0009, Kalax.0547s0004, Kalax.0550s0005, Kalax.0554s0010, Kalax.0555s0003, Kalax.0555s0024, Kalax.0555s0025, Kalax.0558s0027, Kalax.0563s0016, Kalax.0566s0015,
Kalax.0566s0029, Kalax.0569s0015, Kalax.0572s0011, Kalax.0572s0013, Kalax.0573s0002, Kalax.0574s0009, Kalax.0577s0022, Kalax.0579s0020, Kalax.0581s0015, Kalax.0586s0018, Kalax.0587s0015, Kalax.0588s0029, Kalax.0589s0007, Kalax.0591s0024, Kalax.0591s0033, Kalax.0593s0014, Kalax.0605s0025, Kalax.0610s0025, Kalax.0611s0007, Kalax.0614s0005, Kalax.0615s0002, Kalax.0617s0014, Kalax.0621s0001, Kalax.0621s0014, Kalax.0621s0015,
Kalax.0625s0006, Kalax.0627s0017, Kalax.0631s0010, Kalax.0631s0024, Kalax.0633s0009, Kalax.0634s0018, Kalax.0634s0019, Kalax.0634s0025, Kalax.0636s0018, Kalax.0636s0025, Kalax.0646s0017, Kalax.0649s0020, Kalax.0653s0003, Kalax.0657s0007, Kalax.0658s0005, Kalax.0661s0015, Kalax.0661s0029, Kalax.0674s0010, Kalax.0680s0016, Kalax.0685s0024, Kalax.0691s0002, Kalax.0691s0011, Kalax.0696s0009, Kalax.0696s0024, Kalax.0698s0005,
Kalax.0704s0004, Kalax.0705s0001, Kalax.0707s0009, Kalax.0708s0013, Kalax.0711s0004, Kalax.0711s0011, Kalax.0713s0003, Kalax.0714s0010, Kalax.0724s0005, Kalax.0724s0006, Kalax.0726s0017, Kalax.0726s0022, Kalax.0731s0012, Kalax.0731s0013, Kalax.0731s0017, Kalax.0732s0001, Kalax.0732s0002, Kalax.0741s0007, Kalax.0743s0007, Kalax.0745s0013, Kalax.0746s0006, Kalax.0747s0010, Kalax.0751s0002, Kalax.0752s0002, Kalax.0752s0007,
Kalax.0752s0008, Kalax.0754s0004, Kalax.0756s0002, Kalax.0757s0018, Kalax.0760s0016, Kalax.0768s0011, Kalax.0770s0005, Kalax.0775s0015, Kalax.0776s0022, Kalax.0780s0005, Kalax.0782s0001, Kalax.0782s0002, Kalax.0784s0002, Kalax.0786s0010, Kalax.0791s0004, Kalax.0797s0006, Kalax.0802s0001, Kalax.0805s0020, Kalax.0813s0003, Kalax.0815s0010, Kalax.0820s0014, Kalax.0822s0009, Kalax.0822s0010, Kalax.0823s0005, Kalax.0828s0018,
Kalax.0830s0004, Kalax.0831s0004, Kalax.0831s0010, Kalax.0836s0011, Kalax.0839s0014, Kalax.0840s0008, Kalax.0844s0006, Kalax.0854s0013, Kalax.0858s0016, Kalax.0864s0001, Kalax.0864s0002, Kalax.0866s0007, Kalax.0868s0015, Kalax.0869s0016, Kalax.0871s0006, Kalax.0873s0020, Kalax.0874s0001, Kalax.0884s0005, Kalax.0884s0011, Kalax.0898s0008, Kalax.0901s0009, Kalax.0907s0005, Kalax.0908s0002, Kalax.0917s0009, Kalax.0920s0003,
Kalax.0925s0001, Kalax.0939s0018, Kalax.0950s0005, Kalax.0952s0009, Kalax.0959s0003, Kalax.0964s0009, Kalax.0964s0012, Kalax.0987s0001, Kalax.0988s0003, Kalax.0993s0008, Kalax.0995s0007, Kalax.0995s0010, Kalax.0998s0008, Kalax.0999s0007, Kalax.1002s0013, Kalax.1004s0011, Kalax.1019s0002, Kalax.1021s0005, Kalax.1025s0008, Kalax.1044s0012, Kalax.1047s0013, Kalax.1062s0001, Kalax.1065s0007, Kalax.1068s0012, Kalax.1068s0014,
Kalax.1072s0011, Kalax.1073s0010, Kalax.1074s0005, Kalax.1080s0013, Kalax.1080s0014, Kalax.1082s0010, Kalax.1087s0005, Kalax.1100s0006, Kalax.1107s0010, Kalax.1153s0013, Kalax.1153s0014, Kalax.1164s0004, Kalax.1179s0009, Kalax.1180s0004, Kalax.1181s0009, Kalax.1183s0004, Kalax.1186s0007, Kalax.1186s0009, Kalax.1186s0010, Kalax.1202s0014, Kalax.1206s0004, Kalax.1211s0004, Kalax.1229s0004, Kalax.1230s0009, Kalax.1238s0002,
Kalax.1261s0003, Kalax.1270s0009, Kalax.1276s0006, Kalax.1288s0005, Kalax.1305s0006, Kalax.1306s0006, Kalax.1311s0002, Kalax.1330s0004, Kalax.1338s0003, Kalax.1342s0003, Kalax.1345s0005, Kalax.1352s0005, Kalax.1359s0002, Kalax.1362s0007, Kalax.1365s0001, Kalax.1376s0004, Kalax.1385s0004, Kalax.1408s0002, Kalax.1437s0003, Kalax.1453s0002, Kalax.1465s0001, Kalax.1479s0003, Kalax.1495s0002, Kalax.1524s0003, Kalax.1534s0002,
Kalax.1536s0004, Kalax.1575s0004, Kalax.1585s0002, Kalax.1604s0002, Kalax.1624s0001, Kalax.1626s0002, Kalax.1644s0002, Kalax.1650s0003, Kalax.1660s0003, Kalax.1666s0001, Kalax.1684s0002, Kalax.1700s0003, Kalax.1734s0002, Kalax.1737s0001, Kalax.2269s0001
